MapMan bin: Multi-process regulation > Programmed Cell Death (PCD) system > PCD regulatory protein (CAD1)
Species: Pisum sativum
Database: MapMan bin assignment (PLAZA 5.0)
Identifier: 27.2.11
Parent bin: Multi-process regulation > Programmed Cell Death (PCD) system

Genes assigned to this bin (2):
- Psat1g193360
- Psat7g229520
